Pathway: Butanoate metabolism - Georgenia wutianyii
KEGG pathway gez00650
Organism: Georgenia wutianyii (Prokaryotes > Bacteria > Actinomycetota > Georgenia)
Derived from the reference map by orthology, which does not show that the pathway is active here.
Class: Metabolism > Carbohydrate metabolism

[GABA (gamma-Aminobutyrate) shunt (module M00027, partly present)]
1) L-Glutamate => 4-Aminobutanoate. L-Glutamate <=> 4-Aminobutanoate + CO2 (R00261, EC 4.1.1.15). Catalysed by glutamate decarboxylase: FE251_07075.
2) 4-Aminobutanoate <=> Succinate semialdehyde. Reaction R01648 or R10178. No gene is listed for this step.
3) Succinate semialdehyde => Succinate. Succinate semialdehyde + NAD+ + H2O <=> Succinate + NADH + H+ (R00713, EC 1.2.1.16). Catalysed by succinate-semialdehyde dehydrogenase / glutarate-semialdehyde dehydrogenase: FE251_04660. Alternatively: Succinate semialdehyde + NADP+ + H2O <=> Succinate + NADPH + H+ (R00714, EC 1.2.1.16, 1.2.1.79). Catalysed by succinate-semialdehyde dehydrogenase / glutarate-semialdehyde dehydrogenase: FE251_04660.

[Further reactions]
* Acetyl-CoA <=> Acetoacetyl-CoA. 2 Acetyl-CoA <=> CoA + Acetoacetyl-CoA (R00238, EC 2.3.1.9). Catalysed by acetyl-CoA C-acetyltransferase: FE251_14320.
* Propan-2-ol <=> Acetone. Propan-2-ol + NAD+ <=> Acetone + NADH + H+ (R10703, EC 1.1.1.-). Catalysed by alcohol dehydrogenase: FE251_10345.
* Succinate <=> Fumarate. Quinone + Succinate <=> Hydroquinone + Fumarate (R02164, EC 1.3.5.1). Catalysed by succinate dehydrogenase flavoprotein subunit: FE251_00440, FE251_12575; succinate dehydrogenase iron-sulfur subunit: FE251_12580; succinate dehydrogenase cytochrome b subunit: FE251_12570.
* Pyruvate => Acetyl-CoA. Acetyl-CoA + Formate <=> CoA + Pyruvate (R00212, EC 2.3.1.54). Catalysed by formate C-acetyltransferase: pflB (FE251_08615).
* Pyruvate => (S)-2-Acetolactate. (S)-2-Acetolactate + CO2 <=> 2 Pyruvate (R00226, EC 2.2.1.6). Catalysed by acetolactate synthase I/II/III large subunit: FE251_04425; acetolactate synthase I/III small subunit: ilvN (FE251_04430).
* Butanal => Butanoyl-CoA. Butanal + CoA + NAD+ <=> Butanoyl-CoA + NADH + H+ (R01172, EC 1.2.1.10). Catalysed by acetaldehyde dehydrogenase / alcohol dehydrogenase: adhE (FE251_02440).

[Compounds on the reference map, across all species]
Pyruvate; Acetyl-CoA; L-Glutamate; 2-Oxoglutarate; Succinate; Succinyl-CoA; Fumarate; Methanol; Butanoyl-CoA; Acetoacetate; Acetone; Succinate semialdehyde; Butanoic acid; Acetoacetyl-CoA; 4-Aminobutanoate; (S)-3-Hydroxy-3-methylglutaryl-CoA; (R)-Malate; Diacetyl; (R)-Acetoin; Crotonoyl-CoA; 4-Hydroxybutanoic acid; (R)-3-Hydroxybutanoate; (S)-3-Hydroxybutanoyl-CoA; Maleic acid; Butanal; (S)-Acetoin; Propan-2-ol; Vinylacetyl-CoA; Glutaconyl-1-CoA; Butanoylphosphate; 2-Hydroxyglutarate; (R,R)-Butane-2,3-diol; (S,S)-Butane-2,3-diol; 2-Hydroxyglutaryl-CoA; (R)-3-Hydroxybutanoyl-CoA; (R)-3-((R)-3-Hydroxybutanoyloxy)butanoate; (S)-2-Acetolactate; 1-Butanol; Poly-beta-hydroxybutyrate; 3-Butynoate; 3-Butyn-1-al; 3-Butyn-1-ol; 4-Hydroxybutyryl-CoA; Methyl acetate; meso-2,3-Butanediol; Propane; Butane

[Related pathways]
* Glycolysis / Gluconeogenesis; Citrate cycle (TCA cycle); Alanine, aspartate and glutamate metabolism; Arginine and proline metabolism; Pyruvate metabolism; Vitamin B6 metabolism
